Protein biosynthesis > organelle machinery > plastidial ribosome > large ribosomal subunit proteome > component psRPL15
Prasinoderma coloniale, MapMan bin assignment (PLAZA 5.0)

Identifier: 17.7.2.1.13
Parent bin: Protein biosynthesis > organelle machinery > plastidial ribosome > large ribosomal subunit proteome

Genes assigned to this bin (1):
- PRCOL_00000889
